Aminoacyl-tRNA synthetases in Pseudohongiella spirulinae KCTC 32221

Genome GCF_001444425.1 (Gammaproteobacteria); 22 of 26 orthologous groups present.

- AlaS, Alanyl-tRNA synthetase (COG0013; EC 6.1.1.7): PS2015_RS06215 (WP_058023177.1, 869 aa)
  tRNA(Ala) + L-alanine + ATP = L-alanyl-tRNA(Ala) + AMP + diphosphate
- ArgS, Arginyl-tRNA synthetase (COG0018; EC 6.1.1.19): PS2015_RS07485 (WP_058021625.1, 578 aa)
  tRNA(Arg) + L-arginine + ATP = L-arginyl-tRNA(Arg) + AMP + diphosphate
- AspS, Aspartyl-tRNA synthetase (COG0173; EC 6.1.1.12): PS2015_RS09945 (WP_058022099.1, 593 aa)
  tRNA(Asp) + L-aspartate + ATP = L-aspartyl-tRNA(Asp) + AMP + diphosphate
- CysS, Cysteinyl-tRNA synthetase (COG0215; EC 6.1.1.16): PS2015_RS09415 (WP_058021979.1, 466 aa)
  tRNA(Cys) + L-cysteine + ATP = L-cysteinyl-tRNA(Cys) + AMP + diphosphate
- GatA, Asp-tRNAAsn/Glu-tRNAGln amidotransferase A subunit or related amidase (COG0154; EC 6.3.5.7): PS2015_RS03815 (WP_058020982.1, 482 aa), PS2015_RS05305 (WP_237113389.1, 536 aa), PS2015_RS06740 (WP_058021498.1, 473 aa), PS2015_RS13005 (WP_058022634.1, 515 aa), PS2015_RS15835 (WP_237113427.1, 448 aa)
  L-glutamyl-tRNA(Gln) + L-glutamine + ATP + H2O = L-glutaminyl-tRNA(Gln) + L-glutamate + ADP + phosphate + H(+)
- GatB, Asp-tRNAAsn/Glu-tRNAGln amidotransferase B subunit (COG0064): PS2015_RS03810 (WP_058020981.1, 477 aa)
- GatC, Asp-tRNAAsn/Glu-tRNAGln amidotransferase C subunit (COG0721): PS2015_RS03820 (WP_058020983.1, 95 aa)
- GlyS, Glycyl-tRNA synthetase beta subunit (COG0751; EC 6.1.1.14): PS2015_RS00035 (WP_058020241.1, 693 aa)
  tRNA(Gly) + glycine + ATP = glycyl-tRNA(Gly) + AMP + diphosphate
- GlyQ, Glycyl-tRNA synthetase alpha subunit (COG0752; EC 6.1.1.14): PS2015_RS00040 (WP_058020242.1, 305 aa)
  tRNA(Gly) + glycine + ATP = glycyl-tRNA(Gly) + AMP + diphosphate
- HisS, Histidyl-tRNA synthetase (COG0124; EC 6.1.1.21): PS2015_RS06035 (WP_058023174.1, 430 aa)
  tRNA(His) + L-histidine + ATP = L-histidyl-tRNA(His) + AMP + diphosphate + H(+)
- IleS, Isoleucyl-tRNA synthetase (COG0060; EC 6.1.1.5): PS2015_RS05240 (WP_058021238.1, 944 aa)
  tRNA(Ile) + L-isoleucine + ATP = L-isoleucyl-tRNA(Ile) + AMP + diphosphate
- LeuS, Leucyl-tRNA synthetase (COG0495; EC 6.1.1.4): PS2015_RS10820 (WP_058022255.1, 826 aa)
  tRNA(Leu) + L-leucine + ATP = L-leucyl-tRNA(Leu) + AMP + diphosphate
- LysU, Lysyl-tRNA synthetase (class II) (COG1190; EC 6.1.1.6): PS2015_RS09525 (WP_058022013.1, 508 aa)
  tRNA(Lys) + L-lysine + ATP = L-lysyl-tRNA(Lys) + AMP + diphosphate
- MetG, Methionyl-tRNA synthetase (COG0143; EC 6.1.1.10): PS2015_RS08480 (WP_082628052.1, 697 aa)
  tRNA(Met) + L-methionine + ATP = L-methionyl-tRNA(Met) + AMP + diphosphate
- PheS, Phenylalanyl-tRNA synthetase alpha subunit (COG0016; EC 6.1.1.20): PS2015_RS08080 (WP_058021726.1, 346 aa)
  tRNA(Phe) + L-phenylalanine + ATP = L-phenylalanyl-tRNA(Phe) + AMP + diphosphate + H(+)
- PheT, Phenylalanyl-tRNA synthetase beta subunit (COG0072; EC 6.1.1.20): PS2015_RS08075 (WP_058021725.1, 794 aa)
  tRNA(Phe) + L-phenylalanine + ATP = L-phenylalanyl-tRNA(Phe) + AMP + diphosphate + H(+)
- ProS, Prolyl-tRNA synthetase (COG0442; EC 6.1.1.15): PS2015_RS09960 (WP_058022102.1, 579 aa)
  tRNA(Pro) + L-proline + ATP = L-prolyl-tRNA(Pro) + AMP + diphosphate
- SerS, Seryl-tRNA synthetase (COG0172; EC 6.1.1.11): PS2015_RS07740 (WP_058021667.1, 427 aa)
  (1) tRNA(Ser) + L-serine + ATP = L-seryl-tRNA(Ser) + AMP + diphosphate + H(+). (2) tRNA(Sec) + L-serine + ATP = L-seryl-tRNA(Sec) + AMP + diphosphate + H(+)
- TrpS, Tryptophanyl-tRNA synthetase (COG0180; EC 6.1.1.2): PS2015_RS08225 (WP_082628045.1, 404 aa)
  tRNA(Trp) + L-tryptophan + ATP = L-tryptophyl-tRNA(Trp) + AMP + diphosphate + H(+)
- TyrS, Tyrosyl-tRNA synthetase (COG0162; EC 6.1.1.1): PS2015_RS12475 (WP_058022541.1, 429 aa)
  tRNA(Tyr) + L-tyrosine + ATP = L-tyrosyl-tRNA(Tyr) + AMP + diphosphate + H(+)
- ThrS, Threonyl-tRNA synthetase (COG0441; EC 6.1.1.3): PS2015_RS08100 (WP_058021729.1, 640 aa)
  tRNA(Thr) + L-threonine + ATP = L-threonyl-tRNA(Thr) + AMP + diphosphate + H(+)
- ValS, Valyl-tRNA synthetase (COG0525; EC 6.1.1.9): PS2015_RS05795 (WP_058021335.1, 936 aa)
  tRNA(Val) + L-valine + ATP = L-valyl-tRNA(Val) + AMP + diphosphate
Not found in this genome: AsnS (COG0017), GRS1 (COG0423), LysS (COG1384), SepRS (COG2024)
